Valine, leucine, and isoleucine metabolism in Arenibacter latericius DSM 15913
Subsystem of EMBL GEMs Arenibacter latericius DSM 15913, a genome-scale metabolic model of Arenibacter latericius DSM 15913. It holds 17 reactions and 20 genes.
The model file names no subsystems; reactions are grouped by the subsystem or pathway that their identifiers have in BiGG, VMH, KEGG or MetaCyc, so a group may be only a fragment of its pathway.

- H2O + (S)-3-Hydroxyisobutyryl-CoA -> CoA + H+ + 3-Hydroxy-2-methylpropanoate in the cytosol. 3-hydroxyisobutyryl-CoA hydrolase (EC 3.1.2.4), no gene assigned.
- H+ + 2 Pyruvate -> (S)-2-Acetolactate + CO2 in the cytosol. Acetolactate synthase (EC 2.2.1.6), encoded by (WP_026809240.1 and WP_026810729.1) or (WP_026810728.1 and WP_034256161.1).
- (R)-2,3-Dihydroxy-3-methylbutanoate + NADP+ <-> (S)-2-Acetolactate + H+ + NADPH in the cytosol. Ketol-acid reductoisomerase (2,3-dihydroxy-3-methylbutanoate) (EC 1.1.1.86), encoded by WP_026809239.1.
- O2 + 2 Isobutyryl-CoA -> 2 H2O + 2 2-Methylprop-2-enoyl-CoA in the cytosol. Acyl CoA dehydrogenase  isobutyryl CoA (EC 1.3.99.2), encoded by WP_026808866.1 or WP_026811405.1.
- (R)-2,3-Dihydroxy-3-methylbutanoate -> 3-Methyl-2-oxobutanoate + H2O in the cytosol. Dihydroxy-acid dehydratase (2,3-dihydroxy-3-methylbutanoate) (EC 4.2.1.9), encoded by WP_026809242.1 or WP_026809424.1.
- 3-Methyl-2-oxobutanoate + Acetyl-CoA + H2O -> 3-Carboxy-3-hydroxy-4-methylpentanoate + CoA + H+ in the cytosol. 2-isopropylmalate synthase (EC 2.3.3.13), encoded by WP_026809234.1 or WP_084148812.1.
- 2-Isopropylmaleate + H2O <-> 3-Carboxy-3-hydroxy-4-methylpentanoate in the cytosol. 2-isopropylmalate hydratase (EC 4.2.1.33), encoded by WP_026809232.1 or (WP_026809232.1 and WP_026809233.1).
- 2-Oxoglutarate + L-Valine <-> 3-Methyl-2-oxobutanoate + L-Glutamate in the cytosol. Valine transaminase (EC 2.6.1.6), encoded by WP_026810358.1 or WP_034256226.1.
- 2-Oxoglutarate + L-Isoleucine <-> (S)-3-Methyl-2-oxopentanoate + L-Glutamate in the cytosol. Isoleucine transaminase (EC 2.6.1.42), encoded by WP_026810358.1 or WP_034256226.1.
- 2-Oxoglutarate + L-Leucine <-> 4-Methyl-2-oxopentanoate + L-Glutamate in the cytosol. Leucine transaminase (EC 2.6.1.67), encoded by WP_026810358.1 or WP_034256226.1.
- 3-Carboxy-2-hydroxy-4-methylpentanoate + NAD+ -> 3-Carboxy-4-methyl-2-oxopentanoate + H+ + NADH in the cytosol. 3-isopropylmalate dehydrogenase (EC 1.1.1.85), encoded by WP_026809235.1 or WP_026810862.1.
- 3-Carboxy-4-methyl-2-oxopentanoate + H+ -> 4-Methyl-2-oxopentanoate + CO2 in the cytosol. 2-Oxo-4-methyl-3-carboxypentanoate decarboxylation (EC 1.1.1.85), encoded by WP_026810862.1 (can also be spontaneous).
- 3-Carboxy-2-hydroxy-4-methylpentanoate <-> 2-Isopropylmaleate + H2O in the cytosol. 3-isopropylmalate dehydratase (EC 4.2.1.33), encoded by WP_026809232.1 or (WP_026809232.1 and WP_026809233.1).
- L-Threonine -> 2-Oxobutanoate + Ammonium in the cytosol. L-threonine deaminase (EC 4.3.1.19), encoded by WP_026809238.1 or WP_026811505.1 or WP_051253988.1.
- 2-Oxobutanoate + H+ + Pyruvate -> (S)-2-Aceto-2-hydroxybutanoate + CO2 in the cytosol. 2-aceto-2-hydroxybutanoate synthase (EC 2.2.1.6), encoded by (WP_026809240.1 and WP_026810729.1) or (WP_026810728.1 and WP_034256161.1).
- (S)-2-Aceto-2-hydroxybutanoate + H+ + NADPH <-> (R)-2,3-Dihydroxy-3-methylpentanoate + NADP+ in the cytosol. Ketol-acid reductoisomerase (2-Acetolactate) (EC 1.1.1.86), encoded by WP_026809239.1.
- (R)-2,3-Dihydroxy-3-methylpentanoate -> (S)-3-Methyl-2-oxopentanoate + H2O in the cytosol. Dihydroxy-acid dehydratase (2,3-dihydroxy-3-methylpentanoate) (EC 4.2.1.9), encoded by WP_026809242.1 or WP_026809424.1.